Pathway: Quorum sensing - Vibrio parahaemolyticus UCM-V493
KEGG pathway vph02024
Organism: Vibrio parahaemolyticus UCM-V493 (Prokaryotes > Bacteria > other Gammaproteobacteria > Vibrio)
Genes are placed on KEGG's reference pathway by orthology. The organism may not use every step.
Class: Cellular Processes > Cellular community - prokaryotes

[Interactions and regulation (reference wiring, genes placed by orthology)]
VPUCM_2623 [luxS] is linked to the complex of VPUCM_20456 [luxQ] + VPUCM_20455 [luxP] via AI-2.
The complex of VPUCM_20456 [luxQ] + VPUCM_20455 [luxP] activates VPUCM_1118 [luxU] by phosphorylation.
VPUCM_1118 [luxU] activates VPUCM_1117 [luxO] by phosphorylation.
VPUCM_1253 [ainS] is linked to VPUCM_1252 [luxN] via N-(3-Hydroxybutanoyl)-L-homoserine lactone.
VPUCM_1252 [luxN] activates VPUCM_1118 [luxU] by phosphorylation.
VPUCM_20919 [cqsA] is linked to VPUCM_20920 [cqsS] via CAI-1.
VPUCM_20920 [cqsS] activates VPUCM_1118 [luxU] by phosphorylation.
VPUCM_2864 [aphA] represses expression of VPUCM_2602 [hapR].
VPUCM_1816 [qseC] activates VPUCM_1815 [qseB] and VPUCM_21266 [kdpE] by phosphorylation.
VPUCM_1815 [qseB] induces expression of VPUCM_0797 [flhD] and VPUCM_0796 [flhC].
VPUCM_2623 [luxS] is linked to R-THMF (relation type not given).
VPUCM_1256 [crp]/VPUCM_2892 [crp] induces expression of VPUCM_2832 [zur].

[Genes]
VPUCM_2623: S-ribosylhomocysteine lyase [K07173; EC 4.4.1.21]
VPUCM_20455: Autoinducer 2-binding periplasmic protein LuxP precursor [K10910]
VPUCM_20456: Autoinducer 2 sensor kinase/phosphatase LuxQ [K10909; EC 2.7.13.3, 3.1.3.-]
VPUCM_1253: N-(3-hydroxybutanoyl)-L-homoserine lactone synthase LuxM [K13062; EC 2.3.1.184]
VPUCM_1252: Autoinducer 1 sensor kinase/phosphatase LuxN [K15850; EC 2.7.13.3, 3.1.3.-]
VPUCM_20919: 8-amino-7-oxononanoate synthase [K10915; EC 2.3.-.-]
VPUCM_20920: Sensor histidine kinase CqsS [K10916; EC 2.7.13.3, 3.1.3.-]
VPUCM_1118: Phosphorelay protein LuxU [K10911]
VPUCM_1117: Regulatory protein LuxO [K10912]
VPUCM_2913: RNA-binding protein Hfq [K03666]
VPUCM_2602: Quorum-sensing regulator of virulence HapR [K10913]
VPUCM_2864: Transcriptional regulator, PadR family [K10917]
VPUCM_1262: Anthranilate synthase, aminase component [K01657; EC 4.1.3.27]
VPUCM_1261: Anthranilate synthase, amidotransferase component [K01658; EC 4.1.3.27]
VPUCM_0255: dTDP-rhamnosyl transferase RfbF [K12990; EC 2.4.1.-]
VPUCM_0534: 2-keto-3-deoxy-D-arabino-heptulosonate-7-phosphate synthase I alpha [K01626; EC 2.5.1.54]
VPUCM_1693: 2-keto-3-deoxy-D-arabino-heptulosonate-7-phosphate synthase I alpha [K01626; EC 2.5.1.54]
VPUCM_20493: 2-keto-3-deoxy-D-arabino-heptulosonate-7-phosphate synthase I alpha [K01626; EC 2.5.1.54]
VPUCM_1816: Signal transduction histidine kinase [K07645; EC 2.7.13.3]
VPUCM_1815: DNA-binding response regulator [K07666]
VPUCM_0797: Transcriptional activator [K02403]
VPUCM_0796: Transcriptional activator [K02402]
VPUCM_21266: DNA-binding response regulator KdpE [K07667]
VPUCM_1828: putative amino acid transporter [K20265]
VPUCM_0607: Conjugative transfer protein TrbJ [K20266]
VPUCM_0609: Conjugative transfer protein TrbL [K07344]
VPUCM_1891: putative binding protein component of ABC transporter [K02055]
VPUCM_20338: Ferric iron ABC transporter, iron-binding protein [K02055]
VPUCM_1886: Spermidine Putrescine ABC transporter permease component potC [K02053]
VPUCM_20335: Spermidine Putrescine ABC transporter permease component potC [K02053]
VPUCM_1887: Spermidine Putrescine ABC transporter permease component PotB [K02054]
VPUCM_20336: ABC transporter permease protein [K02054]
VPUCM_1888: Putrescine transport ATP-binding protein PotA [K02052]
VPUCM_20334: Putrescine transport ATP-binding protein PotA [K02052]
VPUCM_20529: Branched-chain amino acid ABC transporter, amino acid-binding protein [K01999]
VPUCM_20527: High-affinity branched-chain amino acid transport system permease protein LivH [K01997]
VPUCM_20528: Branched-chain amino acid transport system permease protein LivM [K01998]
VPUCM_20525: Branched-chain amino acid transport ATP-binding protein LivG [K01995]
VPUCM_20530: Branched-chain amino acid transport ATP-binding protein LivF [K01996]
VPUCM_0372: Long-chain-fatty-acid--CoA ligase [K01897; EC 6.2.1.3]
VPUCM_0971: Long-chain-fatty-acid--CoA ligase [K01897; EC 6.2.1.3]
VPUCM_1255: Long-chain-fatty-acid--CoA ligase [K01897; EC 6.2.1.3]
VPUCM_20526: Long-chain-fatty-acid--CoA ligase [K01897; EC 6.2.1.3]
VPUCM_1256: transcriptional regulator, Crp/Fnr family [K10914]
VPUCM_2892: Cyclic AMP receptor protein [K10914]
VPUCM_2832: Zinc uptake regulation protein ZUR [K09823]
VPUCM_1297: GTP cyclohydrolase II [K01497; EC 3.5.4.25]
VPUCM_20006: GTP cyclohydrolase II [K01497; EC 3.5.4.25]
VPUCM_2543: Diaminohydroxyphosphoribosylaminopyrimidine deaminase [K11752; EC 3.5.4.26, 1.1.1.193]
VPUCM_20218: RND efflux system, outer membrane lipoprotein CmeC [K18139]
VPUCM_1125: Oligopeptide ABC transporter, periplasmic oligopeptide-binding protein OppA [K15580]
VPUCM_1878: Oligopeptide ABC transporter, periplasmic oligopeptide-binding protein OppA [K15580]
VPUCM_21544: Oligopeptide ABC transporter, periplasmic oligopeptide-binding protein OppA [K15580]
VPUCM_1126: Oligopeptide transport system permease protein OppB [K15581]
VPUCM_1879: Oligopeptide transport system permease protein OppB [K15581]
VPUCM_1127: Oligopeptide transport system permease protein OppC [K15582]
VPUCM_1880: Oligopeptide transport system permease protein OppC [K15582]
VPUCM_1128: Oligopeptide transport ATP-binding protein OppD [K15583]
VPUCM_1881: Oligopeptide transport ATP-binding protein OppD [K15583]
VPUCM_21325: ABC transporter, ATP-binding protein [K10823]
VPUCM_1129: Oligopeptide transport ATP-binding protein OppF [K10823]
VPUCM_1882: Oligopeptide transport ATP-binding protein OppF [K10823]
VPUCM_0046: Dipeptide-binding ABC transporter, periplasmic substrate-binding component [K02035]
VPUCM_2569: (GlcNAc)2 ABC transporter, periplasmic substrate-binding protein [K02035]
VPUCM_0047: Peptide ABC transporter, permease component [K02033]
VPUCM_2570: (GlcNAc)2 ABC transporter, permease component 1 [K02033]
VPUCM_0048: Dipeptide transport system permease protein DppC [K02034]
VPUCM_2571: (GlcNAc)2 ABC transporter, permease component 2 [K02034]
VPUCM_0045: Dipeptide transport ATP-binding protein DppD [K02031]
VPUCM_0168: Oligopeptide transport ATP-binding protein OppD [K02031]
VPUCM_20004: Peptide ABC transporter, ATP-binding protein [K02031]
VPUCM_2572: (GlcNAc)2 ABC transporter, ATP-binding component 1 [K02031]
VPUCM_0169: Oligopeptide transport ATP-binding protein OppF [K02032]
VPUCM_20003: Oligopeptide transport ATP-binding protein OppF [K02032]
VPUCM_2573: (GlcNAc)2 ABC transporter, ATP-binding component 2 [K02032]
VPUCM_0003: Inner membrane protein translocase component YidC, long form [K03217]
VPUCM_20220: Alkaline serine protease [K14645; EC 3.4.21.-]
VPUCM_3013: Preprotein translocase subunit SecE [K03073]
VPUCM_0677: Preprotein translocase subunit SecG [K03075]
VPUCM_0302: Preprotein translocase secY subunit [K03076]
VPUCM_0575: Preprotein translocase subunit YajC [K03210]
VPUCM_0458: Protein export cytoplasm protein SecA ATPase RNA helicase [K03070; EC 7.4.2.8]
VPUCM_3041: Signal recognition particle receptor protein FtsY [K03110]
VPUCM_2929: Protein export cytoplasm chaperone protein (SecB, maintains protein to be exported in unfolded state) [K03071]
VPUCM_2620: Signal recognition particle, subunit Ffh SRP54 [K03106; EC 3.6.5.4]
